Alanine and Aspartate Metabolism in Lentibacillus halodurans CGMCC 1 3702
Subsystem of EMBL GEMs Lentibacillus halodurans CGMCC 1 3702, a genome-scale metabolic model of Lentibacillus halodurans CGMCC 1 3702. It holds 6 reactions and 8 genes.
The model file names no subsystems; reactions are grouped by the subsystem or pathway that their identifiers have in BiGG, VMH, KEGG or MetaCyc, so a group may be only a fragment of its pathway.

1. Alanine racemase (ALAR), EC 5.1.1.1
   L-Alanine ⇌ D-Alanine  (cytosol)
   Genes: WP_090240810.1 or WP_090241539.1

2. D-Amino acid dehydrogenase (DAAD), EC 1.4.99.1
   D-Alanine + FAD + H2O → FADH2 + Ammonium + Pyruvate  (cytosol)
   Genes: WP_090233837.1

3. L-alanine transaminase (ALATA_L), EC 2.6.1.2
   2-Oxoglutarate + L-Alanine ⇌ L-Glutamate + Pyruvate  (cytosol)
   Genes: WP_090237920.1

4. Aspartate transaminase (ASPTA), EC 2.6.1.1
   2-Oxoglutarate + L-Aspartate ⇌ L-Glutamate + Oxaloacetate  (cytosol)
   Genes: WP_090232627.1 or WP_090237920.1

5. L-asparaginase (ASNN), EC 3.5.1.38
   L-Asparagine + H2O → L-Aspartate + Ammonium  (cytosol)
   Genes: WP_090233179.1

6. Asparagine synthase (glutamine-hydrolysing) (ASNS1), EC 6.3.5.4
   L-Aspartate + ATP + L-Glutamine + H2O → AMP + L-Asparagine + L-Glutamate + H+ + Diphosphate  (cytosol)
   Genes: WP_090240723.1 or WP_090241223.1

Genes: WP_090240810.1, WP_090241539.1, WP_090237920.1, WP_090233179.1, WP_090240723.1, WP_090241223.1, WP_090232627.1, WP_090233837.1